A KEGG organism pathway
Organism: Elioraea tepida (Prokaryotes > Bacteria > Alphaproteobacteria > Elioraea)
Genes are placed on KEGG's reference pathway by orthology. The organism may not use every step.

[Reactions]
1-Hydroxymethylnaphthalene => 1-Naphthaldehyde. 1-Hydroxymethylnaphthalene + NAD+ <=> 1-Naphthaldehyde + NADH + H+ (R06917, EC 1.1.1.1). Catalysed by alcohol dehydrogenase: KO353_11390; alcohol dehydrogenase, propanol-preferring: KO353_13630, KO353_11390.
(2-Naphthyl)methanol => 2-Naphthaldehyde. (2-Naphthyl)methanol + NAD+ <=> 2-Naphthaldehyde + NADH + H+ (R06927, EC 1.1.1.1). Catalysed by alcohol dehydrogenase: KO353_11390; alcohol dehydrogenase, propanol-preferring: KO353_13630, KO353_11390.

The pathway described above: Naphthalene degradation - Elioraea tepida
KEGG pathway elio00626
Class: Metabolism > Xenobiotics biodegradation and metabolism
